Carbohydrate-active enzymes of one genome, by CAZy family (locus or protein name [GenBank protein]).
Glycoside Hydrolases (GH) in 24 proteins; GlycosylTransferases (GT) in 54 proteins; Carbohydrate Esterases (CE) in 4 proteins; Carbohydrate-Binding Modules (CBM) in 4 proteins

GH1 (1): PhaeoP71_02339 (BglA) [AUQ75187.1]
GH3 (1): PhaeoP71_02000 [AUQ74859.1]
GH13 (1): PhaeoP71_02334 (AglA) [AUQ75182.1]
GH16 (1): PhaeoP71_03492 [AUQ76314.1]
GH23 (6): PhaeoP71_03724 [AUQ76545.1]; PhaeoP71_02500 [AUQ75346.1]; PhaeoP71_01278 [AUQ74149.1]; PhaeoP71_03729 [AUQ76550.1]; PhaeoP71_01653 [AUQ74518.1]; PhaeoP71_00377 [AUQ73275.1]
GH25 (1): PhaeoP71_00276 [AUQ73175.1]
GH36 (1): PhaeoP71_02385 [AUQ75232.1]
GH42 (1): PhaeoP71_02391 (BgaB) [AUQ75238.1]
GH102 (1): PhaeoP71_03352 [AUQ76178.1]
GH103 (5): PhaeoP71_01790 [AUQ74651.1]; PhaeoP71_03553 [AUQ76375.1]; PhaeoP71_03566 [AUQ76388.1]; PhaeoP71_00071 [AUQ72976.1]; PhaeoP71_03483 [AUQ76305.1]
GH108 (1): PhaeoP71_01367 [AUQ74238.1]
GH186 (1): PhaeoP71_01809 (MdoG) [AUQ74670.1]
GH188 (1): PhaeoP71_01734 [AUQ74596.1]
GHnc (2): PhaeoP71_03402 [AUQ76227.1]; PhaeoP71_03152 [AUQ75982.1]
GT1 (2): PhaeoP71_02675 [AUQ75519.1]; PhaeoP71_02679 [AUQ75523.1]
GT2 (16): PhaeoP71_01418 [AUQ74287.1]; PhaeoP71_00487 [AUQ73379.1]; PhaeoP71_02579 [AUQ75425.1]; PhaeoP71_03499 [AUQ76321.1]; PhaeoP71_02584 [AUQ75430.1]; PhaeoP71_03874 [AUQ76695.1]; PhaeoP71_03500 [AUQ76322.1]; PhaeoP71_03495 [AUQ76317.1]; PhaeoP71_02452 [AUQ75298.1]; PhaeoP71_03880 [AUQ76701.1]; PhaeoP71_03494 [AUQ76316.1]; PhaeoP71_02887 [AUQ75730.1]; PhaeoP71_02580 [AUQ75426.1]; PhaeoP71_02589 [AUQ75435.1]; PhaeoP71_01810 (MdoH) [AUQ74671.1]; PhaeoP71_02611 [AUQ75457.1]
GT4 (6): PhaeoP71_02676 (WcaL) [AUQ75520.1]; PhaeoP71_02590 [AUQ75436.1]; PhaeoP71_03910 [AUQ76730.1]; PhaeoP71_03881 [AUQ76702.1]; PhaeoP71_02098 (LpcC) [AUQ74957.1]; PhaeoP71_02677 [AUQ75521.1]
GT11 (1): PhaeoP71_03127 [AUQ75957.1]
GT14 (2): PhaeoP71_03426 [AUQ76251.1]; PhaeoP71_00321 [AUQ73219.1]
GT19 (1): PhaeoP71_01633 (LpxB) [AUQ74498.1]
GT25 (1): PhaeoP71_03122 [AUQ75952.1]
GT26 (1): PhaeoP71_02581 [AUQ75427.1]
GT28 (1): PhaeoP71_02155 (MurG) [AUQ75014.1]
GT30 (2): PhaeoP71_02097 (WaaA) [AUQ74956.1]; PhaeoP71_03171 [AUQ76001.1]
GT32+GTnc (1): PhaeoP71_00947 [AUQ73827.1]
GT41 (3): PhaeoP71_01339 [AUQ74210.1]; PhaeoP71_00125 [AUQ73029.1]; PhaeoP71_01521 [AUQ74387.1]
GT51 (4): PhaeoP71_02998 [AUQ75835.1]; PhaeoP71_03442 [AUQ76265.1]; PhaeoP71_01145 (MrcA) [AUQ74017.1]; PhaeoP71_00334 [AUQ73232.1]
GT107+GT107 (1): PhaeoP71_02227 (KpsC) [AUQ75080.1]
GT119 (2): PhaeoP71_00619 (MrdB) [AUQ73510.1]; PhaeoP71_02156 (FtsW) [AUQ75015.1]
GTnc (8): PhaeoP71_00783 (fragment) [AUQ73664.1]; PhaeoP71_01861 [AUQ74722.1]; PhaeoP71_03275 [AUQ76101.1]; PhaeoP71_03638 [AUQ76459.1]; PhaeoP71_02024 [AUQ74883.1]; PhaeoP71_00946 [AUQ73826.1]; PhaeoP71_03501 [AUQ76323.1]; PhaeoP71_03425 [AUQ76250.1]
CE4 (1): PhaeoP71_02572 [AUQ75418.1]
CE4+GT2 (1): PhaeoP71_02940 [AUQ75777.1]
CE9 (1): PhaeoP71_00484 (NagA) [AUQ73376.1]
CE11 (1): PhaeoP71_02146 (LpxC) [AUQ75005.1]
CBM50 (3): PhaeoP71_01236 [AUQ74108.1]; PhaeoP71_00009 [AUQ72922.1]; PhaeoP71_00010 [AUQ72923.1]
CBM50+CBM50 (1): PhaeoP71_02042 [AUQ74901.1]

The entry described above is Phaeobacter piscinae P71.